PpGpp biosynthesis in Blastococcus saxobsidens DD2

Class: Purine metabolism. Proteins placed by automatic annotation (unreviewed entries).

Sub-pathway: ppGpp from GTP
Step 1 of 2: GTP diphosphokinase (EC 2.7.6.5). Genes: relA (BLASA_2330, H6RUR7)
  GTP + ATP = guanosine 3'-diphosphate 5'-triphosphate + AMP [RHEA:22088]
